N(7)-methylguanine-tRNA biosynthesis in Psychromicrobium lacuslunae

Class: tRNA modification. Proteins placed by automatic annotation (unreviewed entries).

Member: tRNA (guanine(46)-N(7))-methyltransferase (EC 2.1.1.33). Genes: trmB (UM93_11610, A0A0D4C350)
  guanosine(46) in tRNA + S-adenosyl-L-methionine = N(7)-methylguanosine(46) in tRNA + S-adenosyl-L-homocysteine [RHEA:42708]
